Pathway: Pyrimidine metabolism - Methanothermobacter wolfeii
KEGG pathway mwo00240
Organism: Methanothermobacter wolfeii (Prokaryotes > Archaea > Methanobacteriota > Methanothermobacter)
Projected from a reference pathway through KEGG orthologs, so not all of it need apply to this organism.
Class: Metabolism > Nucleotide metabolism

[De novo pyrimidine biosynthesis, glutamine (+ PRPP) => UMP (module M00051, complete in this genome)]
1. L-Glutamine => Carbamoyl phosphate. 2 ATP + L-Glutamine + HCO3- + H2O <=> 2 ADP + Orthophosphate + L-Glutamate + Carbamoyl phosphate (R00575, EC 6.3.5.5). Catalysed by carbamoyl-phosphate synthase large subunit: carB (MWSIV6_1383); carbamoyl-phosphate synthase small subunit: carA (MWSIV6_1384).
2. Carbamoyl phosphate => N-Carbamoyl-L-aspartate. Carbamoyl phosphate + L-Aspartate <=> Orthophosphate + N-Carbamoyl-L-aspartate (R01397, EC 2.1.3.2). Catalysed by aspartate carbamoyltransferase catalytic subunit: pyrB (MWSIV6_1792); aspartate carbamoyltransferase regulatory subunit: pyrI (MWSIV6_1226).
3. N-Carbamoyl-L-aspartate <=> (S)-Dihydroorotate. (S)-Dihydroorotate + H2O <=> N-Carbamoyl-L-aspartate (R01993, EC 3.5.2.3). Catalysed by dihydroorotase: pyrC (MWSIV6_1519).
4. (S)-Dihydroorotate <=> Orotate. (S)-Dihydroorotate + NAD+ <=> Orotate + H+ + NADH (R01869, EC 1.3.1.14). Catalysed by dihydroorotate dehydrogenase electron transfer subunit: pyrK (MWSIV6_1604); dihydroorotate dehydrogenase (NAD+) catalytic subunit: pyrD (MWSIV6_1605).
5. Orotate + 5-Phospho-alpha-D-ribose 1-diphosphate <=> Orotidine 5'-phosphate. Orotidine 5'-phosphate + Diphosphate <=> Orotate + 5-Phospho-alpha-D-ribose 1-diphosphate (R01870, EC 2.4.2.10). Catalysed by orotate phosphoribosyltransferase: pyrE (MWSIV6_0391).
6. Orotidine 5'-phosphate => UMP. Orotidine 5'-phosphate <=> UMP + CO2 (R00965, EC 4.1.1.23). Catalysed by orotidine-5'-phosphate decarboxylase: pyrF (MWSIV6_0544).

[Pyrimidine ribonucleotide biosynthesis, UMP => UDP/UTP,CDP/CTP (module M00052, complete in this genome)]
1. UMP <=> UDP. ATP + UMP <=> ADP + UDP (R00158, EC 2.7.4.22). Catalysed by uridylate kinase: pyrH (MWSIV6_1253).
2. UDP <=> UTP. ATP + UDP <=> ADP + UTP (R00156, EC 2.7.4.6). Catalysed by nucleoside-diphosphate kinase: ndk (MWSIV6_0674).
3. UTP => CTP. ATP + UTP + Ammonia <=> ADP + Orthophosphate + CTP (R00571, EC 6.3.4.2). Catalysed by CTP synthase: pyrG (MWSIV6_0804). Alternatively: ATP + UTP + L-Glutamine + H2O <=> ADP + Orthophosphate + CTP + L-Glutamate (R00573, EC 6.3.4.2). Catalysed by CTP synthase: pyrG.
4. CTP <=> CDP. ATP + CDP <=> ADP + CTP (R00570, EC 2.7.4.6). Catalysed by nucleoside-diphosphate kinase: ndk.

[Pyrimidine deoxyribonucleotide biosynthesis, UDP => dTTP (module M00938, partly present)]
1. UDP => dUDP. dUDP + Thioredoxin disulfide + H2O <=> Thioredoxin + UDP (R02018, EC 1.17.4.1). Catalysed by ribonucleoside-diphosphate reductase alpha chain: nrdZ (MWSIV6_1024).
2. dUDP <=> dUTP. ATP + dUDP <=> ADP + dUTP (R02331, EC 2.7.4.6). Catalysed by nucleoside-diphosphate kinase: ndk.
3. dUTP => dUMP. dUTP + H2O <=> dUMP + Diphosphate (R02100, EC 3.6.1.23). Catalysed by dUTP diphosphatase: dut (MWSIV6_0151).
4. dUMP => dTMP. dUMP + 5,10-Methylenetetrahydrofolate <=> Dihydrofolate + dTMP (R02101, EC 2.1.1.45). Catalysed by thymidylate synthase: thyA (MWSIV6_1148).
5. dTMP => dTDP. ATP + dTMP <=> ADP + dTDP (R02094, EC 2.7.4.9). Catalysed by dTMP kinase: MWSIV6_1494, tmk (MWSIV6_0306).
6. dTDP <=> dTTP. ATP + dTDP <=> ADP + dTTP (R02093, EC 2.7.4.6). Catalysed by nucleoside-diphosphate kinase: ndk.

[Deoxyribonucleotide biosynthesis, ADP/GDP/CDP/UDP => dATP/dGTP/dCTP/dUTP (module M00053, partly present)]
1. ADP => dADP. dADP + Thioredoxin disulfide + H2O <=> Thioredoxin + ADP (R02017, EC 1.17.4.1). Catalysed by ribonucleoside-diphosphate reductase alpha chain: nrdZ.
2. dADP => dATP. ATP + dADP <=> ADP + dATP (R01137, EC 2.7.4.6). Catalysed by nucleoside-diphosphate kinase: ndk.
3. New starting compound: GDP => dGDP. dGDP + Thioredoxin disulfide + H2O <=> GDP + Thioredoxin (R02019, EC 1.17.4.1). Catalysed by ribonucleoside-diphosphate reductase alpha chain: nrdZ.
4. dGDP => dGTP. ATP + dGDP <=> ADP + dGTP (R01857, EC 2.7.4.6). Catalysed by nucleoside-diphosphate kinase: ndk.
5. New starting compound: CDP => dCDP. dCDP + Thioredoxin disulfide + H2O <=> Thioredoxin + CDP (R02024, EC 1.17.4.1). Catalysed by ribonucleoside-diphosphate reductase alpha chain: nrdZ.
6. dCDP <=> dCTP. ATP + dCDP <=> ADP + dCTP (R02326, EC 2.7.4.6). Catalysed by nucleoside-diphosphate kinase: ndk.
7. New starting compound: UDP => dUDP. Reaction R02018 (nrdZ), as in step 1 of module M00938.
8. dUDP <=> dUTP. Reaction R02331 (ndk), as in step 2 of module M00938.

[Further reactions]
Uracil => UMP. UMP + Diphosphate <=> Uracil + 5-Phospho-alpha-D-ribose 1-diphosphate (R00966, EC 2.4.2.9). Catalysed by uracil phosphoribosyltransferase: upp (MWSIV6_1506).
UMP => Uridine. UMP + H2O <=> Uridine + Orthophosphate (R00963, EC 3.1.3.5). Catalysed by 5'/3'-nucleotidase: surE (MWSIV6_1812); 5'-nucleotidase / UDP-sugar diphosphatase: mggB (MWSIV6_0031).
dUMP => dUDP. ATP + dUMP <=> ADP + dUDP (R02098, EC 2.7.4.9). Catalysed by dTMP kinase: MWSIV6_1494, tmk.
dUMP => Deoxyuridine. dUMP + H2O <=> Deoxyuridine + Orthophosphate (R02102, EC 3.1.3.5). Catalysed by 5'/3'-nucleotidase: surE; 5'-nucleotidase / UDP-sugar diphosphatase: mggB.
dTMP => Thymidine. dTMP + H2O <=> Thymidine + Orthophosphate (R01569, EC 3.1.3.5). Catalysed by 5'/3'-nucleotidase: surE; 5'-nucleotidase / UDP-sugar diphosphatase: mggB.
UTP => dUTP. UTP + Formate <=> dUTP + CO2 + H2O (R11635, EC 1.1.98.6). Catalysed by ribonucleoside-triphosphate reductase (formate): nrdD (MWSIV6_0079).
Cytidine => CMP. ATP + Cytidine <=> ADP + CMP (R00513, EC 2.7.1.213). Catalysed by nucleoside kinase: rbsK (MWSIV6_0084).
CMP => Cytidine. CMP + H2O <=> Cytidine + Orthophosphate (R00511, EC 3.1.3.5). Catalysed by 5'/3'-nucleotidase: surE; 5'-nucleotidase / UDP-sugar diphosphatase: mggB.
CMP <=> CDP. ATP + CMP <=> ADP + CDP (R00512, EC 2.7.4.25). Catalysed by CMP/dCMP kinase: cmk (MWSIV6_0483).
dCMP => Deoxycytidine. dCMP + H2O <=> Deoxycytidine + Orthophosphate (R01664, EC 3.1.3.5). Catalysed by 5'/3'-nucleotidase: surE; 5'-nucleotidase / UDP-sugar diphosphatase: mggB.
dCMP <=> dCDP. ATP + dCMP <=> ADP + dCDP (R01665, EC 2.7.4.25). Catalysed by CMP/dCMP kinase: cmk.
2'-Deoxy-5-hydroxymethylcytidine-5'-diphosphate => 2'-Deoxy-5-hydroxymethylcytidine-5'-triphosphate. 2'-Deoxy-5-hydroxymethylcytidine-5'-diphosphate + ATP <=> 2'-Deoxy-5-hydroxymethylcytidine-5'-triphosphate + ADP (R00139, EC 2.7.4.6). Catalysed by nucleoside-diphosphate kinase: ndk.
dCTP => dUTP. dCTP + H2O <=> dUTP + Ammonia (R02325, EC 3.5.4.13). Catalysed by dCTP deaminase: dcd (MWSIV6_0378).
CTP => dCTP. CTP + Formate <=> dCTP + CO2 + H2O (R11636, EC 1.1.98.6). Catalysed by ribonucleoside-triphosphate reductase (formate): nrdD.
3'-UMP => Uridine. 3'-UMP + H2O <=> Uridine + Orthophosphate (R01877, EC 3.1.3.6). Catalysed by 5'/3'-nucleotidase: surE.
3'-CMP => Cytidine. 3'-CMP + H2O <=> Cytidine + Orthophosphate (R02370, EC 3.1.3.6). Catalysed by 5'/3'-nucleotidase: surE.

[Modules complete in this genome]
De novo pyrimidine biosynthesis, glutamine (+ PRPP) => UMP (M00051)
Pyrimidine ribonucleotide biosynthesis, UMP => UDP/UTP,CDP/CTP (M00052)
